Tetrahydrofolylpolyglutamate biosynthesis in Tetracentron sinense

Class: Cofactor biosynthesis. Proteins placed by automatic annotation (unreviewed entries).

Member: tetrahydrofolate synthase (EC 6.3.2.17). Genes: HHK36_011077 (A0A834ZCV1)
  (6S)-5,6,7,8-tetrahydrofolyl-(gamma-L-Glu)(n) + L-glutamate + ATP = (6S)-5,6,7,8-tetrahydrofolyl-(gamma-L-Glu)(n+1) + ADP + phosphate + H(+) [RHEA:10580]
